A KEGG organism pathway
Organism: Mycolicibacter sinensis (Prokaryotes > Bacteria > Actinomycetota > Mycolicibacter)
Derived from the reference map by orthology, which does not show that the pathway is active here.

Reactions
* 1-Hydroxymethylnaphthalene => 1-Naphthaldehyde. 1-Hydroxymethylnaphthalene + NAD+ <=> 1-Naphthaldehyde + NADH + H+ (R06917, EC 1.1.1.1). Catalysed by alcohol dehydrogenase: adhC (JDM601_2391); S-(hydroxymethyl)glutathione dehydrogenase / alcohol dehydrogenase: adhB (JDM601_0149), adhB (JDM601_3610); alcohol dehydrogenase, propanol-preferring: adhA (JDM601_1950).
* (2-Naphthyl)methanol => 2-Naphthaldehyde. (2-Naphthyl)methanol + NAD+ <=> 2-Naphthaldehyde + NADH + H+ (R06927, EC 1.1.1.1). Catalysed by alcohol dehydrogenase: adhC; S-(hydroxymethyl)glutathione dehydrogenase / alcohol dehydrogenase: adhB; alcohol dehydrogenase, propanol-preferring: adhA.

This pathway is Naphthalene degradation - Mycolicibacter sinensis.
KEGG pathway mjd00626
Class: Metabolism > Xenobiotics biodegradation and metabolism
